Organism: Allium sativum
Source: MapMan bin assignment (PLAZA 5.0)

Genes assigned to this bin (13):
Asa2G02558, Asa2G02573, Asa2G05187, Asa4G03252, Asa4G06363, Asa5G04287, Asa5G04288, Asa6G05001, Asa7G03119, Asa7G03710, Asa8G03309, Asa8G04500, Asa8G04502

MapMan bin: Redox homeostasis > glutathione-based redox regulation > glutathione S-transferase activities > class phi glutathione S-transferase
Identifier: 10.3.3.4
Parent bin: Redox homeostasis > glutathione-based redox regulation > glutathione S-transferase activities
